Organism: Gemmatirosa kalamazoonensis. Proteins placed by automatic annotation (unreviewed entries).

Member: glucuronate isomerase (EC 5.3.1.12). Genes: J421_0381 (W0REW3)
  D-glucuronate = D-fructuronate [RHEA:13049]
Member: glucuronate isomerase (EC 5.3.1.12). Genes: uxaC (J421_5617, W0RRR1)
  D-glucuronate = D-fructuronate [RHEA:13049]
  aldehydo-D-galacturonate = keto-D-tagaturonate [RHEA:27702]
Member: mannonate dehydratase (EC 4.2.1.8). Genes: uxuA (J421_1197, W0RCC9), J421_5437 (W0RR74)
  D-mannonate = 2-dehydro-3-deoxy-D-gluconate + H2O [RHEA:20097]

Pathway: pentose and glucuronate interconversion (carbohydrate metabolism) in Gemmatirosa kalamazoonensis.
